7,8-dihydroneopterin triphosphate biosynthesis in Sphingomonas pokkalii

Class: Cofactor biosynthesis. Proteins placed by automatic annotation (unreviewed entries).

Sub-pathway: 7,8-dihydroneopterin triphosphate from GTP
Step 1 of 1: GTP cyclohydrolase I (EC 3.5.4.16). Genes: folE (DD559_07720, A0A2U0SD27), folE (DD559_08865, A0A2U0SDQ2)
  GTP + H2O = 7,8-dihydroneopterin 3'-triphosphate + formate + H(+) [RHEA:17473]
